# Protein modification > lipidation > Cys-linked prenylation > type-I protein prenyltransferase heterodimer > subunit alpha

Organism: Durio zibethinus
Source: MapMan bin assignment (PLAZA 5.0)

Genes assigned to this bin (2):
- Duzib151G0649
- Duzib212G0505

Identifier: 18.3.2.1.1
Parent bin: Protein modification > lipidation > Cys-linked prenylation > type-I protein prenyltransferase heterodimer
